Organism: Macaca mulatta

Ligands in cell-cell communication lists:
CRH: listed by ConnectomeDB2025; inferred from the human pair; PMID 11123370, 15450949, 7692441, 9178757, 9326293, 9851694
UCN: listed by ConnectomeDB2025; inferred from the human pair; PMID 11123370, 11416224, 15450949, 8612563, 9423932
UCN2: listed by ConnectomeDB2025; inferred from the human pair; PMID 11416224
UCN3: listed by ConnectomeDB2025; inferred from the human pair; PMID 11416224

Receptor: CRHR1
Protein name: Corticotropin-releasing hormone receptor 1